A KEGG organism pathway
Organism: Cucumis sativus (cucumber) (Eukaryotes > Plants > Eudicots > Cucumber family)
Genes are placed on KEGG's reference pathway by orthology. The organism may not use every step.

## Reaction sequence 1
(1) D-Fructose 6-phosphate => D-Glucosamine 6-phosphate. L-Glutamine + D-Fructose 6-phosphate <=> L-Glutamate + D-Glucosamine 6-phosphate (R00768, EC 2.6.1.16). Catalysed by glutamine---fructose-6-phosphate transaminase (isomerizing): 101222628.
(2) D-Glucosamine 6-phosphate => N-Acetyl-D-glucosamine 6-phosphate. Acetyl-CoA + D-Glucosamine 6-phosphate <=> CoA + N-Acetyl-D-glucosamine 6-phosphate (R02058, EC 2.3.1.4). Catalysed by glucosamine-phosphate N-acetyltransferase: 101205054.
(3) N-Acetyl-D-glucosamine 6-phosphate <=> N-Acetyl-alpha-D-glucosamine 1-phosphate (R08193, EC 5.4.2.3). Catalysed by phosphoacetylglucosamine mutase: 101222058.
(4) N-Acetyl-alpha-D-glucosamine 1-phosphate => UDP-N-acetyl-alpha-D-glucosamine. UTP + N-Acetyl-alpha-D-glucosamine 1-phosphate <=> Diphosphate + UDP-N-acetyl-alpha-D-glucosamine (R00416, EC 2.7.7.23). Catalysed by UDP-N-acetylglucosamine/UDP-N-acetylgalactosamine diphosphorylase: 101204428.

## Reaction sequence 2
(1) alpha-D-Glucose => alpha-D-Glucose 6-phosphate. ATP + alpha-D-Glucose <=> ADP + alpha-D-Glucose 6-phosphate (R01786, EC 2.7.1.1). Catalysed by hexokinase: 101208701, 101215511, 101216058, 101218300, 101219491, 101221598.
(2) alpha-D-Glucose 6-phosphate <=> D-Glucose 1-phosphate. D-Glucose 1-phosphate <=> alpha-D-Glucose 6-phosphate (R00959, EC 5.4.2.2). Catalysed by phosphoglucomutase: 101209451, 101218883.
(3) D-Glucose 1-phosphate <=> UDP-glucose. UTP + D-Glucose 1-phosphate <=> Diphosphate + UDP-glucose (R00289, EC 2.7.7.64, 2.7.7.9). Catalysed by UTP--glucose-1-phosphate uridylyltransferase: 101214883, 101220298; UDP-sugar pyrophosphorylase: 101202798.

## Reaction sequence 3
(1) UDP-glucose => UDP-glucuronate. UDP-glucose + H2O + 2 NAD+ <=> UDP-glucuronate + 2 NADH + 2 H+ (R00286, EC 1.1.1.22). Catalysed by UDPglucose 6-dehydrogenase: 101203157, 101206505, 101222306, 116401645.
(2) UDP-glucuronate => UDP-D-xylose. UDP-glucuronate <=> UDP-D-xylose + CO2 (R01384, EC 4.1.1.35). Catalysed by UDP-glucuronate decarboxylase: 101204038, 101205773, 101210360, 101219906, 101222435, 116405496; UDP-apiose/xylose synthase: 101202932.
(3) UDP-D-xylose <=> UDP-L-arabinose. UDP-L-arabinose <=> UDP-D-xylose (R01473, EC 5.1.3.5). Catalysed by UDP-arabinose 4-epimerase: 101207951, 101214131.

## Reaction sequence 4
(1) D-Mannose => D-Mannose 6-phosphate. ATP + D-Mannose <=> ADP + D-Mannose 6-phosphate (R01326, EC 2.7.1.1). Catalysed by hexokinase: 101208701, 101215511, 101216058, 101218300, 101219491, 101221598.
(2) D-Mannose 6-phosphate <=> D-Mannose 1-phosphate (R01818, EC 5.4.2.8). Catalysed by phosphomannomutase: 101212422.
(3) D-Mannose 1-phosphate <=> GDP-mannose. GTP + D-Mannose 1-phosphate <=> Diphosphate + GDP-mannose (R00885, EC 2.7.7.13). Catalysed by mannose-1-phosphate guanylyltransferase: 101211496, 101213901, 101220533.

## Reaction sequence 5
(1) L-Arabinose => beta-L-Arabinose 1-phosphate. ATP + L-Arabinose <=> ADP + beta-L-Arabinose 1-phosphate (R01754, EC 2.7.1.46). Catalysed by L-arabinokinase: 101209596, 101218758.
(2) beta-L-Arabinose 1-phosphate <=> UDP-L-arabinose. UTP + beta-L-Arabinose 1-phosphate <=> Diphosphate + UDP-L-arabinose (R03077, EC 2.7.7.64). Catalysed by UDP-sugar pyrophosphorylase: 101202798.

## Reaction sequence 6
(1) myo-Inositol => D-Glucuronate. myo-Inositol + Oxygen <=> D-Glucuronate + H2O (R01184, EC 1.13.99.1). Catalysed by inositol oxygenase: 101202978, 101217386, 101221451.
(2) D-Glucuronate => D-Glucuronate 1-phosphate. ATP + D-Glucuronate <=> ADP + D-Glucuronate 1-phosphate (R01476, EC 2.7.1.43). Catalysed by glucuronokinase: 101220205.
(3) D-Glucuronate 1-phosphate <=> UDP-glucuronate. UTP + D-Glucuronate 1-phosphate <=> Diphosphate + UDP-glucuronate (R01381, EC 2.7.7.64). Catalysed by UDP-sugar pyrophosphorylase: 101202798.

## Reaction sequence 7
(1) L-Fucose => L-Fucose 1-phosphate. ATP + L-Fucose <=> ADP + L-Fucose 1-phosphate (R03161, EC 2.7.1.52). Catalysed by fucokinase / fucose-1-phosphate guanylyltransferase: 101204338.
(2) L-Fucose 1-phosphate <=> GDP-L-fucose. GTP + L-Fucose 1-phosphate <=> Diphosphate + GDP-L-fucose (R01951, EC 2.7.7.30). Catalysed by fucokinase / fucose-1-phosphate guanylyltransferase: 101204338.

## Further reactions
- N-Acetyl-alpha-D-galactosamine 1-phosphate <=> UDP-N-acetyl-D-galactosamine. UTP + N-Acetyl-alpha-D-galactosamine 1-phosphate <=> Diphosphate + UDP-N-acetyl-D-galactosamine (R10183, EC 2.7.7.83). Catalysed by UDP-N-acetylglucosamine/UDP-N-acetylgalactosamine diphosphorylase: 101204428.
- N-Acetyl-D-glucosamine => N-Acetyl-D-glucosamine 6-phosphate. ATP + N-Acetyl-D-glucosamine <=> ADP + N-Acetyl-D-glucosamine 6-phosphate (R01201, EC 2.7.1.59). Catalysed by N-acetylglucosamine kinase: 101206888, 101213612.
- D-Fructose 6-phosphate <=> D-Mannose 6-phosphate. D-Mannose 6-phosphate <=> D-Fructose 6-phosphate (R00772, EC 5.3.1.8). Catalysed by mannose-6-phosphate isomerase: 101220595, 101223130.
- alpha-D-Galactose 1-phosphate <=> UDP-alpha-D-galactose. UDP-glucose + alpha-D-Galactose 1-phosphate <=> D-Glucose 1-phosphate + UDP-alpha-D-galactose (R00955, EC 2.7.7.12). Catalysed by UDPglucose--hexose-1-phosphate uridylyltransferase: 101208525.
- UDP-glucuronate <=> UDP-D-galacturonate (R01385, EC 5.1.3.6). Catalysed by UDP-glucuronate 4-epimerase: 101209058, 101210949, 101214888, 101215329, 101216154, 101217921.
- UDP-glucose <=> UDP-alpha-D-galactose (R00291, EC 5.1.3.2). Catalysed by UDP-glucose 4-epimerase: 101203400, 101205820, 101209558.
- Chitin => N-Acetyl-D-glucosamine. Chitin + H2O <=> N-Acetyl-D-glucosamine + Chitin (R01206, EC 3.2.1.14). Catalysed by chitinase: 101203468, 101208922, 101209165, 101214175, 101214415, 101214593, 101214892, 101216129, 101216834, 101219497, 101222042, 101222574, 101222900; basic endochitinase B: 101215088, 101215333, 101215573, 101216853, 101217090, 101222731, 105435940.
- D-Glucosamine => D-Glucosamine 6-phosphate. ATP + D-Glucosamine <=> ADP + D-Glucosamine 6-phosphate (R01961, EC 2.7.1.1). Catalysed by hexokinase: 101208701, 101215511, 101216058, 101218300, 101219491, 101221598.
- Chitin => Chitobiose. Chitin + H2O <=> Chitobiose + Chitin (R02334, EC 3.2.1.14). Catalysed by chitinase: 101203468, 101208922, 101209165, 101214175, 101214415, 101214593, 101214892, 101216129, 101216834, 101219497, 101222042, 101222574, 101222900; basic endochitinase B: 101215088, 101215333, 101215573, 101216853, 101217090, 101222731, 105435940.
- Chitobiose => N-Acetyl-D-glucosamine. Chitobiose + H2O <=> 2 N-Acetyl-D-glucosamine (R00022, EC 3.2.1.52). Catalysed by hexosaminidase: 101202942, 101211123, 101211792.
- alpha-D-Glucose 6-phosphate <=> beta-D-Fructose 6-phosphate (R02740, EC 5.3.1.9). Catalysed by glucose-6-phosphate isomerase: 101217944, 101222586.
- alpha-D-Glucose 6-phosphate <=> D-Fructose 6-phosphate (R13199, EC 5.3.1.9). Catalysed by glucose-6-phosphate isomerase: 101217944, 101222586.
- D-Glucose 1-phosphate <=> ADP-glucose. ATP + D-Glucose 1-phosphate <=> Diphosphate + ADP-glucose (R00948, EC 2.7.7.27). Catalysed by glucose-1-phosphate adenylyltransferase: 101204159, 101208605, 101208904, 101216573, 101221562.
- UDP-glucose => UDP-6-sulfoquinovose. UDP-glucose + Sulfite <=> UDP-6-sulfoquinovose + H2O (R05775, EC 3.13.1.1). Catalysed by UDP-sulfoquinovose synthase: 101208634.
- UDP-glucuronate => UDP-apiose. UDP-glucuronate <=> UDP-apiose + CO2 (R01386). Catalysed by UDP-apiose/xylose synthase: 101202932.
- UDP-D-xylose => 1,4-beta-D-Xylan. UDP-D-xylose + 1,4-beta-D-Xylan <=> UDP + 1,4-beta-D-Xylan (R03928, EC 2.4.2.24). Catalysed by 1,4-beta-D-xylan synthase: 101211214, 101213153, 101223149.
- 1,4-beta-D-Xylan => D-Xylose. D-Xylose + 1,4-beta-D-Xylan <=> 1,4-beta-D-Xylan + H2O (R01433, EC 3.2.1.37). Catalysed by xylan 1,4-beta-xylosidase: 101214295, 101216143.
- UDP-L-arabinose <=> UDP-L-arabinofuranose (R09009, EC 5.4.99.30). Catalysed by reversibly glycosylated polypeptide / UDP-arabinopyranose mutase: 101203952, 101207713, 101219143, 101221070, 101221524.
- Arabinan => L-Arabinose. Arabinan + H2O <=> Arabinan + L-Arabinose (R01762, EC 3.2.1.55). Catalysed by alpha-L-arabinofuranosidase: 101214861.
- GDP-mannose <=> GDP-L-galactose (R00889, EC 5.1.3.18). Catalysed by GDP-D-mannose 3', 5'-epimerase: 101222554.
- GDP-mannose <=> GDP-L-gulose (R07672, EC 5.1.3.18). Catalysed by GDP-D-mannose 3', 5'-epimerase: 101222554.
- alpha-D-Galactose 1-phosphate <=> UDP-alpha-D-galactose. UTP + alpha-D-Galactose 1-phosphate <=> Diphosphate + UDP-alpha-D-galactose (R00502, EC 2.7.7.64). Catalysed by UDP-sugar pyrophosphorylase: 101202798.
- 1-Phospho-alpha-D-galacturonate => D-Galacturonate. ATP + D-Galacturonate <=> ADP + 1-Phospho-alpha-D-galacturonate (R01980, EC 2.7.1.44). Catalysed by galacturonokinase: 101205994.
- UDP-D-galacturonate => Pectin. n UDP-D-galacturonate <=> n UDP + Pectin (R05191, EC 2.4.1.43). Catalysed by alpha-1,4-galacturonosyltransferase: 101203797, 101206067, 101209082, 101209561, 101211150, 101213179, 101213906, 101214692, 101215256, 101218632, 101223005.
- D-Fructose => D-Fructose 6-phosphate. ATP + D-Fructose <=> ADP + D-Fructose 6-phosphate (R00760, EC 2.7.1.1, 2.7.1.4). Catalysed by hexokinase: 101208701, 101215511, 101216058, 101218300, 101219491, 101221598; fructokinase: 101212568, 101213366, 101213621.
- alpha-D-Xylose 1-phosphate <=> UDP-D-xylose. UTP + alpha-D-Xylose 1-phosphate <=> Diphosphate + UDP-D-xylose (R01471, EC 2.7.7.64). Catalysed by UDP-sugar pyrophosphorylase: 101202798.
- N-Acetyl-D-galactosamine => N-Acetyl-alpha-D-galactosamine 1-phosphate. N-Acetyl-D-galactosamine + ATP <=> N-Acetyl-alpha-D-galactosamine 1-phosphate + ADP (R08967, EC 2.7.1.157). Catalysed by N-acetylgalactosamine kinase: 101222674.

## Compounds on the reference map, across all species
UDP-glucose; D-Glucose; UDP-N-acetyl-alpha-D-glucosamine; UDP-alpha-D-galactose; D-Fructose 6-phosphate; D-Fructose; GDP-mannose; D-Glucose 1-phosphate; N-Acetyl-D-glucosamine; D-Mannose; UDP-glucuronate; D-Xylose; UDP-D-xylose; D-Glucuronate; UDP-N-acetyl-D-galactosamine; D-Arabinose; L-Arabinose; alpha-D-Glucose; D-Mannose 6-phosphate; GDP-L-fucose; D-Glucosamine; D-Galacturonate; D-Glucosamine 6-phosphate; N-Acetyl-D-glucosamine 6-phosphate; GDP-glucose; alpha-D-Galactose 1-phosphate; Chitin; ADP-glucose; CDP-glucose; UDP-D-galacturonate; D-Mannose 1-phosphate; N-Acetyl-D-mannosamine; alpha-D-Glucose 6-phosphate; Pectin; Chitosan; dTDP-glucose; UDP-L-arabinose; GDP-D-mannuronate; alpha-D-Galactose; L-Fucose; UDP-N-acetylmuramate; N-Acetyl-D-galactosamine; UDP-N-acetyl-D-mannosamine; UDP-apiose; Chitobiose; D-Galactosamine; GDP-L-galactose; 1,4-beta-D-Xylan; Arabinan; N-Acetylmuramate; L-Fucose 1-phosphate; UDP-alpha-D-galactofuranose; alpha-D-Xylose 1-phosphate; beta-L-Arabinose 1-phosphate; 1-Phospho-alpha-D-galacturonate; N-Acetyl-D-mannosamine 6-phosphate; N-Acetyl-alpha-D-glucosamine 1-phosphate; UDP-N-acetyl-3-(1-carboxyvinyl)-D-glucosamine; D-Glucuronate 1-phosphate; D-Glucosaminide; alpha-D-Glucosamine 1-phosphate; N-Acetyl-D-galactosamine 6-phosphate; D-Galactosamine 6-phosphate; UDP-6-sulfoquinovose; GDP-L-gulose; alpha-D-Arabinopyranose 1-phosphate; N-Acetylmuramic acid 6-phosphate; GDP-D-arabinopyranose; N-Acetyl-alpha-D-galactosamine 1-phosphate; UDP-L-arabinofuranose; 1,6-Anhydro-N-acetyl-beta-muramate; N-Acetylmuramic acid alpha-1-phosphate; alpha-D-Galactosamine 1-phosphate

Name of this pathway: Amino sugar and nucleotide sugar metabolism - Cucumis sativus (cucumber)
KEGG pathway csv00520
Class: Metabolism > Glycan biosynthesis and metabolism

## Modules complete in this genome
- UDP-Glc biosynthesis, Glc => UDP-Glc (M00549)
- UDP-GlcNAc biosynthesis, eukaryotes, Fru-6P => UDP-GlcNAc (M00892)
- UDP-L-Ara biosynthesis, L-Ala => UDP-L-Ala (M00998)
- UDP-Xyl/L-Ara biosynthesis, UDP-Glc => UDP-Xyl => UDP-L-Ala (M00997)
- UDP-GlcA/GalA biosynthesis, UDP-Glc => UDP-GlcA => UDP-GalA (M00999)
- UDP-GlcA biosynthesis, myo-inositol => GlcA => UDP-GlcA (M00994)
- UDP-GlcNAc biosynthesis, GlcNAc => UDP-GlcNAc (M01003)
- GDP-Man biosynthesis, Man => GDP-Man (M01015)
- GDP-L-Fuc biosynthesis, L-Fuc => GDP-L-Fuc (M01001)
- GDP-Man biosynthesis, Fru-6P => GDP-Man (M01000)

## Related pathways
- Glycolysis / Gluconeogenesis; Pentose and glucuronate interconversions; Fructose and mannose metabolism; Galactose metabolism; Ascorbate and aldarate metabolism; Starch and sucrose metabolism; N-Glycan biosynthesis; Lipopolysaccharide biosynthesis; Biosynthesis of various nucleotide sugars
